Selenocysteinyl-tRNA(Sec) biosynthesis in Candidatus Phycorickettsia trachydisci

Class: Aminoacyl-tRNA biosynthesis. Proteins placed by automatic annotation (unreviewed entries).

Sub-pathway: L-seryl-tRNA(Sec) from L-serine and tRNA(Sec)
Step 1 of 1: serine--tRNA ligase (EC 6.1.1.11). Genes: serS (phytr_9350, A0A2P1P9C9)
  tRNA(Ser) + L-serine + ATP = L-seryl-tRNA(Ser) + AMP + diphosphate + H(+) [RHEA:12292]
  tRNA(Sec) + L-serine + ATP = L-seryl-tRNA(Sec) + AMP + diphosphate + H(+) [RHEA:42580]
